Glyoxylate and dicarboxylate metabolism - Zoogloeaceae bacteirum Par-f-2
KEGG pathway zpa00630
Organism: Zoogloeaceae bacteirum Par-f-2 (Prokaryotes > Bacteria > Betaproteobacteria > unclassified Zoogloeaceae)
The steps and any description are KEGG's general ones. This genome's genes are matched to them by orthology.
Class: Metabolism > Carbohydrate metabolism

Glyoxylate cycle (module M00012, complete in this genome):
Step 1: Acetyl-CoA + Oxaloacetate <=> Citrate. Citrate + CoA <=> Acetyl-CoA + H2O + Oxaloacetate (R00351, EC 2.3.3.1). Catalysed by citrate synthase: gltA (C3497_07065).
Step 2: Citrate <=> cis-Aconitate. Citrate <=> cis-Aconitate + H2O (R01325, EC 4.2.1.3). Catalysed by aconitate hydratase: acnA (C3497_06910); aconitate hydratase 2 / 2-methylisocitrate dehydratase: C3497_06905.
Step 3: cis-Aconitate <=> Isocitrate. Isocitrate <=> cis-Aconitate + H2O (R01900, EC 4.2.1.3). Catalysed by aconitate hydratase: acnA; aconitate hydratase 2 / 2-methylisocitrate dehydratase: C3497_06905.
Step 4: Isocitrate => Glyoxylate. Isocitrate <=> Succinate + Glyoxylate (R00479, EC 4.1.3.1). Catalysed by isocitrate/methylisocitrate lyase: C3497_03285.
Step 5: Acetyl-CoA + Glyoxylate <=> (S)-Malate. (S)-Malate + CoA <=> Acetyl-CoA + H2O + Glyoxylate (R00472, EC 2.3.3.9). Catalysed by malate synthase: C3497_11825.
Step 6: (S)-Malate <=> Oxaloacetate. (S)-Malate + NAD+ <=> Oxaloacetate + NADH + H+ (R00342, EC 1.1.1.37). Catalysed by malate dehydrogenase: C3497_07100.

Propanoyl-CoA metabolism, propanoyl-CoA => succinyl-CoA (module M00741, partly present):
Step 1: Propanoyl-CoA => (S)-Methylmalonyl-CoA. ATP + Propanoyl-CoA + HCO3- <=> ADP + Orthophosphate + (S)-Methylmalonyl-CoA (R01859, EC 6.4.1.3). Catalysed by propionyl-CoA carboxylase alpha subunit: accC (C3497_01650); propionyl-CoA carboxylase beta subunit: C3497_01645.
Step 2: (S)-Methylmalonyl-CoA => (R)-Methylmalonyl-CoA. Reaction R02765. No gene is listed for this step.
Step 3: (R)-Methylmalonyl-CoA <=> Succinyl-CoA (R00833, EC 5.4.99.2). Catalysed by methylmalonyl-CoA mutase: C3497_01635.

Further reactions:
* Acetyl-CoA => Acetoacetyl-CoA. 2 Acetyl-CoA <=> CoA + Acetoacetyl-CoA (R00238, EC 2.3.1.9). Catalysed by acetyl-CoA C-acetyltransferase: C3497_01080, C3497_08480, C3497_00160.
* Acetoacetyl-CoA => (R)-3-Hydroxybutanoyl-CoA. (R)-3-Hydroxybutanoyl-CoA + NADP+ <=> Acetoacetyl-CoA + NADPH + H+ (R01977, EC 1.1.1.36). Catalysed by acetoacetyl-CoA reductase: C3497_03935, C3497_03940.
* (R)-3-Hydroxybutanoyl-CoA => Crotonoyl-CoA. (R)-3-Hydroxybutanoyl-CoA <=> Crotonoyl-CoA + H2O (R03027, EC 4.2.1.55). Catalysed by 3-hydroxybutyryl-CoA dehydratase: C3497_03825.
* 2-Phosphoglycolate => Glycolate. 2-Phosphoglycolate + H2O <=> Glycolate + Orthophosphate (R01334, EC 3.1.3.18). Catalysed by phosphoglycolate phosphatase: C3497_05425, C3497_11300.
* Glycolate + Oxygen <=> Glyoxylate + Hydrogen peroxide (R00475, EC 1.1.3.15). Catalysed by glycolate dehydrogenase FAD-linked subunit: C3497_04790; glycolate dehydrogenase FAD-binding subunit: C3497_04795; glycolate dehydrogenase iron-sulfur subunit: C3497_04800.
* Glycine => L-Serine. 5,10-Methylenetetrahydrofolate + Glycine + H2O <=> Tetrahydrofolate + L-Serine (R00945, EC 2.1.2.1). Catalysed by glycine hydroxymethyltransferase: glyA (C3497_03640).
* Glycine => Ammonia. Glycine + Tetrahydrofolate + NAD+ <=> 5,10-Methylenetetrahydrofolate + Ammonia + CO2 + NADH + H+ (R01221, EC 1.4.1.27). Catalysed by glycine cleavage system P protein (glycine dehydrogenase): gcvP (C3497_07630); dihydrolipoyl dehydrogenase: lpdA (C3497_07050), lpdA (C3497_11680); glycine cleavage system T protein (aminomethyltransferase): gcvT (C3497_07620); glycine cleavage system H protein: gcvH (C3497_07625).
* Glycolate => Glyoxylate. Glycolate + Acceptor <=> Glyoxylate + Reduced acceptor (R00476, EC 1.1.99.14). Catalysed by glycolate dehydrogenase FAD-linked subunit: C3497_04790; glycolate dehydrogenase FAD-binding subunit: C3497_04795; glycolate dehydrogenase iron-sulfur subunit: C3497_04800.
* Hydroxypyruvate <=> 2-Hydroxy-3-oxopropanoate (R01394, EC 5.3.1.22). Catalysed by hydroxypyruvate isomerase: hyi (C3497_04785).
* D-Glycerate <=> 2-Hydroxy-3-oxopropanoate. D-Glycerate + NAD+ <=> 2-Hydroxy-3-oxopropanoate + NADH + H+ (R01745, EC 1.1.1.60). Catalysed by 2-hydroxy-3-oxopropionate reductase: C3497_12955.
* D-Glycerate <=> 2-Hydroxy-3-oxopropanoate. D-Glycerate + NADP+ <=> 2-Hydroxy-3-oxopropanoate + NADPH + H+ (R01747, EC 1.1.1.60). Catalysed by 2-hydroxy-3-oxopropionate reductase: C3497_12955.
* Acetate => Acetyl-CoA. ATP + Acetate + CoA <=> AMP + Diphosphate + Acetyl-CoA (R00235, EC 6.2.1.1). Catalysed by acetyl-CoA synthetase: acs (C3497_08845).
* N-Formylderivatives => Formate. 10-Formyltetrahydrofolate + H2O <=> Formate + Tetrahydrofolate (R00944, EC 3.5.1.10). Catalysed by formyltetrahydrofolate deformylase: purU (C3497_14185).

Modules complete in this genome:
* Glyoxylate cycle (M00012)
* Glycine cleavage system (M00621)
